UMP biosynthesis via de novo pathway in Paraburkholderia tuberum

Class: Pyrimidine metabolism. Proteins placed by automatic annotation (unreviewed entries).

Sub-pathway: (S)-dihydroorotate from bicarbonate
Step 1 of 3: carbamoyl-phosphate synthase (glutamine-hydrolyzing) (EC 6.3.5.5); glutaminase (EC 3.5.1.2). Genes: carA (SAMN05445850_0472, A0A1H1AGE1)
  hydrogencarbonate + L-glutamine + 2 ATP + H2O = carbamoyl phosphate + L-glutamate + 2 ADP + phosphate + 2 H(+) [RHEA:18633]
  L-glutamine + H2O = L-glutamate + NH4(+) [RHEA:15889]
Step 1 of 3: carbamoyl-phosphate synthase (glutamine-hydrolyzing) (EC 6.3.5.5); carbamoyl-phosphate synthase (ammonia) (EC 6.3.4.16). Genes: carB (SAMN05445850_0471, A0A1H1AHD5)
  hydrogencarbonate + L-glutamine + 2 ATP + H2O = carbamoyl phosphate + L-glutamate + 2 ADP + phosphate + 2 H(+) [RHEA:18633]
  hydrogencarbonate + NH4(+) + 2 ATP = carbamoyl phosphate + 2 ADP + phosphate + 2 H(+) [RHEA:18029]
Step 2 of 3: aspartate carbamoyltransferase (EC 2.1.3.2). Genes: pyrB (SAMN05445850_2218, A0A1H1F1J7), SAMN05445850_4130 (A0A1H1J3Z4)
  carbamoyl phosphate + L-aspartate = N-carbamoyl-L-aspartate + phosphate + H(+) [RHEA:20013]
Step 3 of 3: dihydroorotase (EC 3.5.2.3). Genes: pyrC (SAMN05445850_1021, A0A1H1BZ63)
  (S)-dihydroorotate + H2O = N-carbamoyl-L-aspartate + H(+) [RHEA:24296]

Sub-pathway: orotate from (S)-dihydroorotate (quinone route)
Step 1 of 1: dihydroorotate dehydrogenase (quinone) (EC 1.3.5.2). Genes: pyrD (SAMN05445850_3064, A0A1H1GTN7)
  (S)-dihydroorotate + a quinone = orotate + a quinol [RHEA:30187]

Sub-pathway: UMP from orotate
Step 1 of 2: orotate phosphoribosyltransferase (EC 2.4.2.10). Genes: pyrE (SAMN05445850_1698, A0A1H1DLN0)
  orotidine 5'-phosphate + diphosphate = orotate + 5-phospho-alpha-D-ribose 1-diphosphate [RHEA:10380]
Step 2 of 2: orotidine-5'-phosphate decarboxylase (EC 4.1.1.23). Genes: pyrF (SAMN05445850_1061, A0A1H1C1D5)
  orotidine 5'-phosphate + H(+) = UMP + CO2 [RHEA:11596]
